Multi-process regulation > circadian clock system > evening element regulation > Evening Complex (EC)
Setaria viridis, MapMan bin assignment (PLAZA 5.0)

Identifier: 27.1.6.3
Parent bin: Multi-process regulation > circadian clock system > evening element regulation
Child terms with annotated genes: Multi-process regulation > circadian clock system > evening element regulation > Evening Complex (EC) > component LUX (1); Multi-process regulation > circadian clock system > evening element regulation > Evening Complex (EC) > component ELF3 (2); Multi-process regulation > circadian clock system > evening element regulation > Evening Complex (EC) > component ELF4 (3)

Multi-process regulation > circadian clock system > evening element regulation > Evening Complex (EC) > component LUX (1):
- LOC117855098 (transcription factor PCL1)

Multi-process regulation > circadian clock system > evening element regulation > Evening Complex (EC) > component ELF3 (2):
LOC117848663, LOC117856904

Multi-process regulation > circadian clock system > evening element regulation > Evening Complex (EC) > component ELF4 (3):
LOC117840261, LOC117843019, LOC117866319
